UDP-alpha-D-xylose biosynthesis in Janibacter indicus

Class: Nucleotide-sugar biosynthesis. Proteins placed by automatic annotation (unreviewed entries).

Other members. Genes: ASJ30_11610 (A0A1L3MI35)
